Phosphonate and phosphinate metabolism - Camponotus floridanus (Florida carpenter ant)
KEGG pathway cfo00440
Organism: Camponotus floridanus (Florida carpenter ant) (Eukaryotes > Animals > Insects > Hymenoptera)
Derived from the reference map by orthology, which does not show that the pathway is active here.
Class: Metabolism > Metabolism of other amino acids

[Reactions]
* 2-Aminoethylphosphonate => CMP-2-aminoethylphosphonate. CTP + 2-Aminoethylphosphonate <=> Diphosphate + CMP-2-aminoethylphosphonate (R04247, EC 2.7.7.14). Catalysed by ethanolamine-phosphate cytidylyltransferase: Pect (105254901).
* CMP-2-aminoethylphosphonate => Diacylglyceryl-2-aminoethylphosphonate. CMP-2-aminoethylphosphonate + 1,2-Diacyl-sn-glycerol <=> CMP + Diacylglyceryl-2-aminoethylphosphonate (R04920, EC 2.7.8.1). Catalysed by ethanolaminephosphotransferase: 105252553; choline/ethanolamine phosphotransferase: bbc (105254704).
* N-Trimethyl-2-aminoethylphosphonate => CMP-N-trimethyl-2-aminoethylphosphonate. CTP + N-Trimethyl-2-aminoethylphosphonate <=> Diphosphate + CMP-N-trimethyl-2-aminoethylphosphonate (R02590, EC 2.7.7.15). Catalysed by choline-phosphate cytidylyltransferase: 105259449.
* CMP-N-trimethyl-2-aminoethylphosphonate => Diacylglyceryl-N-trimethyl-2-aminoethylphosphonate. CMP-N-trimethyl-2-aminoethylphosphonate + 1,2-Diacyl-sn-glycerol <=> CMP + Diacylglyceryl-N-trimethyl-2-aminoethylphosphonate (R04922, EC 2.7.8.2). Catalysed by choline/ethanolamine phosphotransferase: bbc.
